Citric acid cycle in Coprobacillus sp 8 2 54BFAA
Subsystem of AGORA2 Coprobacillus sp 8 2 54BFAA, a genome-scale metabolic model of Coprobacillus sp 8 2 54BFAA, version 2.01. It holds 10 reactions and 7 genes.

- Citrate <=> cis-Aconitate + H2O in the cytosol. aconitase (half-reaction A, Citrate hydro-lyase) (EC 4.2.1.3), encoded by unknown gene and HMPREF0978_RS11185. MetaNetX MNXR443.
- cis-Aconitate + H2O <=> Isocitrate in the cytosol. aconitase (half-reaction B, Isocitrate hydro-lyase) (EC 4.2.1.3), encoded by unknown gene and HMPREF0978_RS11185. MetaNetX MNXR30609.
- Isocitrate + NAD+ <=> 2-Oxoglutarate + CO2 + NADH in the cytosol. isocitrate dehydrogenase NAD (EC 1.1.1.41), encoded by HMPREF0978_RS11180. MetaNetX MNXR31728.
- Isocitrate + NADP+ <=> 2-Oxoglutarate + CO2 + NADPH in the cytosol. isocitrate dehydrogenase (NADP) (EC 1.1.1.42), no gene assigned.
- 2-Demethylmenaquinol 8 + Fumarate => 2-Demethylmenaquinone 8 + Succinate in the cytosol. fumarate reductase (EC 1.3.99.1), no gene assigned. MetaNetX MNXR69006.
- Fumarate + Ubiquinol-8 => Ubiquinone-8 + Succinate in the cytosol. fumarate reductase (EC 1.3.99.1), no gene assigned.
- Fumarate + H2O <=> L-malate in the cytosol. Fumarase (EC 4.2.1.2), encoded by HMPREF0978_RS01205 or HMPREF0978_RS01210. Rhea 12463; KEGG R01082; MetaNetX MNXR99705.
- L-malate + NAD+ <=> H+ + NADH + Oxaloacetate in the cytosol. Malate Dehydrogenase (EC 1.1.1.299, 1.1.1.37), encoded by HMPREF0978_RS04020. Rhea 21435; KEGG R00342; MetaNetX MNXR101439.
- Citrate + CoA + H+ <=> Acetyl-CoA + H2O + Oxaloacetate in the cytosol. Oxaloacetate synthase, reversible (EC 2.3.3.1, 2.3.3.3, 4.1.3.7), encoded by HMPREF0978_RS06380. MetaNetX MNXR1298.
- ATP + Oxaloacetate <=> ADP + CO2 + Phosphoenolpyruvate in the cytosol. phosphoenolpyruvate carboxykinase (EC 4.1.1.49), encoded by HMPREF0978_RS03670. MetaNetX MNXR4383.

Genes: HMPREF0978_RS11185, HMPREF0978_RS01205, HMPREF0978_RS01210, HMPREF0978_RS11180, HMPREF0978_RS04020, HMPREF0978_RS06380, HMPREF0978_RS03670